Iron-sulfur cluster biosynthesis in Candidatus Kinetoplastidibacterium crithidiae TCC036E

Class: Cofactor biosynthesis. Proteins placed by automatic annotation (unreviewed entries).

Member: cysteine desulfurase (EC 2.8.1.7). Genes: iscS (CDEE_0496, M1LWC5)
  (sulfur carrier)-H + L-cysteine = (sulfur carrier)-SH + L-alanine [RHEA:43892]
